Pathway: Fatty acid biosynthesis - Megalopta genalis
KEGG pathway mgen00061
Organism: Megalopta genalis (Eukaryotes > Animals > Insects > Hymenoptera)
The steps and any description are KEGG's general ones. This genome's genes are matched to them by orthology.
Class: Metabolism > Lipid metabolism

Fatty acid biosynthesis, elongation (module M00083, complete in this genome)
Step 1: Acetyl-[acyl-carrier protein] + Malonyl-[acyl-carrier protein] => Acetoacetyl-[acp]. Acetyl-[acyl-carrier protein] + Malonyl-[acyl-carrier protein] <=> Acetoacetyl-[acp] + CO2 + Acyl-carrier protein (R04355, EC 2.3.1.179, 2.3.1.85). Catalysed by fatty acid synthase, animal type: 117224267, FASN1 (117224750); 3-oxoacyl-[acyl-carrier-protein] synthase II: 117222317.
Step 2: Acetoacetyl-[acp] <=> (3R)-3-Hydroxybutanoyl-[acyl-carrier protein]. (3R)-3-Hydroxybutanoyl-[acyl-carrier protein] + NADP+ <=> Acetoacetyl-[acp] + NADPH + H+ (R04533, EC 2.3.1.85). Catalysed by fatty acid synthase, animal type: 117224267, FASN1.
Step 3: (3R)-3-Hydroxybutanoyl-[acyl-carrier protein] <=> But-2-enoyl-[acyl-carrier protein]. (3R)-3-Hydroxybutanoyl-[acyl-carrier protein] <=> But-2-enoyl-[acyl-carrier protein] + H2O (R04428, EC 2.3.1.85, 4.2.1.-). Catalysed by fatty acid synthase, animal type: 117224267, FASN1; 3-hydroxyacyl-thioester dehydratase, animal type: 117226667.
Step 4: But-2-enoyl-[acyl-carrier protein] <=> Butyryl-[acp]. Butyryl-[acp] + NADP+ <=> But-2-enoyl-[acyl-carrier protein] + NADPH + H+ (R04430, EC 2.3.1.85, 1.3.1.-). Catalysed by fatty acid synthase, animal type: 117224267, FASN1; mitochondrial enoyl-[acyl-carrier protein] reductase / trans-2-enoyl-CoA reductase: 117222915.
Step 5: Butyryl-[acp] + Malonyl-[acyl-carrier protein] => 3-Oxohexanoyl-[acp]. Butyryl-[acp] + Malonyl-[acyl-carrier protein] <=> 3-Oxohexanoyl-[acp] + CO2 + Acyl-carrier protein (R04952, EC 2.3.1.179, 2.3.1.85). Catalysed by fatty acid synthase, animal type: 117224267, FASN1; 3-oxoacyl-[acyl-carrier-protein] synthase II: 117222317.
Step 6: 3-Oxohexanoyl-[acp] <=> (3R)-3-Hydroxyhexanoyl-[acyl-carrier protein]. (3R)-3-Hydroxyhexanoyl-[acyl-carrier protein] + NADP+ <=> 3-Oxohexanoyl-[acp] + NADPH + H+ (R04953, EC 2.3.1.85). Catalysed by fatty acid synthase, animal type: 117224267, FASN1.
Step 7: (3R)-3-Hydroxyhexanoyl-[acyl-carrier protein] <=> trans-Hex-2-enoyl-[acp]. (3R)-3-Hydroxyhexanoyl-[acyl-carrier protein] <=> trans-Hex-2-enoyl-[acp] + H2O (R04954, EC 2.3.1.85, 4.2.1.-). Catalysed by fatty acid synthase, animal type: 117224267, FASN1; 3-hydroxyacyl-thioester dehydratase, animal type: 117226667.
Step 8: trans-Hex-2-enoyl-[acp] <=> Hexanoyl-[acp]. Hexanoyl-[acp] + NADP+ <=> trans-Hex-2-enoyl-[acp] + NADPH + H+ (R04956, EC 2.3.1.85, 1.3.1.-). Catalysed by fatty acid synthase, animal type: 117224267, FASN1; mitochondrial enoyl-[acyl-carrier protein] reductase / trans-2-enoyl-CoA reductase: 117222915.
Step 9: Hexanoyl-[acp] + Malonyl-[acyl-carrier protein] => 3-Oxooctanoyl-[acp]. Hexanoyl-[acp] + Malonyl-[acyl-carrier protein] <=> 3-Oxooctanoyl-[acp] + CO2 + Acyl-carrier protein (R04957, EC 2.3.1.179, 2.3.1.85). Catalysed by fatty acid synthase, animal type: 117224267, FASN1; 3-oxoacyl-[acyl-carrier-protein] synthase II: 117222317.
Step 10: 3-Oxooctanoyl-[acp] <=> (3R)-3-Hydroxyoctanoyl-[acyl-carrier protein]. (3R)-3-Hydroxyoctanoyl-[acyl-carrier protein] + NADP+ <=> 3-Oxooctanoyl-[acp] + NADPH + H+ (R04536, EC 2.3.1.85). Catalysed by fatty acid synthase, animal type: 117224267, FASN1.
Step 11: (3R)-3-Hydroxyoctanoyl-[acyl-carrier protein] <=> trans-Oct-2-enoyl-[acp]. (3R)-3-Hydroxyoctanoyl-[acyl-carrier protein] <=> trans-Oct-2-enoyl-[acp] + H2O (R04537, EC 2.3.1.85, 4.2.1.-). Catalysed by fatty acid synthase, animal type: 117224267, FASN1; 3-hydroxyacyl-thioester dehydratase, animal type: 117226667.
Step 12: trans-Oct-2-enoyl-[acp] <=> Octanoyl-[acp]. Octanoyl-[acp] + NADP+ <=> trans-Oct-2-enoyl-[acp] + NADPH + H+ (R04959, EC 2.3.1.85, 1.3.1.-). Catalysed by fatty acid synthase, animal type: 117224267, FASN1; mitochondrial enoyl-[acyl-carrier protein] reductase / trans-2-enoyl-CoA reductase: 117222915.
Step 13: Octanoyl-[acp] + Malonyl-[acyl-carrier protein] => 3-Oxodecanoyl-[acp]. Octanoyl-[acp] + Malonyl-[acyl-carrier protein] <=> 3-Oxodecanoyl-[acp] + CO2 + Acyl-carrier protein (R04960, EC 2.3.1.179, 2.3.1.85). Catalysed by fatty acid synthase, animal type: 117224267, FASN1; 3-oxoacyl-[acyl-carrier-protein] synthase II: 117222317.
Step 14: 3-Oxodecanoyl-[acp] <=> (3R)-3-Hydroxydecanoyl-[acyl-carrier protein]. (3R)-3-Hydroxydecanoyl-[acyl-carrier protein] + NADP+ <=> 3-Oxodecanoyl-[acp] + NADPH (R04534, EC 2.3.1.85). Catalysed by fatty acid synthase, animal type: 117224267, FASN1.
Step 15: (3R)-3-Hydroxydecanoyl-[acyl-carrier protein] <=> trans-Dec-2-enoyl-[acp]. (3R)-3-Hydroxydecanoyl-[acyl-carrier protein] <=> trans-Dec-2-enoyl-[acp] + H2O (R04535, EC 2.3.1.85, 4.2.1.-). Catalysed by fatty acid synthase, animal type: 117224267, FASN1; 3-hydroxyacyl-thioester dehydratase, animal type: 117226667.
Step 16: trans-Dec-2-enoyl-[acp] <=> Decanoyl-[acp]. Decanoyl-[acp] + NADP+ <=> trans-Dec-2-enoyl-[acp] + NADPH + H+ (R04962, EC 2.3.1.85, 1.3.1.-). Catalysed by fatty acid synthase, animal type: 117224267, FASN1; mitochondrial enoyl-[acyl-carrier protein] reductase / trans-2-enoyl-CoA reductase: 117222915.
Step 17: Decanoyl-[acp] + Malonyl-[acyl-carrier protein] => 3-Oxododecanoyl-[acp]. Decanoyl-[acp] + Malonyl-[acyl-carrier protein] <=> 3-Oxododecanoyl-[acp] + CO2 + Acyl-carrier protein (R04963, EC 2.3.1.179, 2.3.1.85). Catalysed by fatty acid synthase, animal type: 117224267, FASN1; 3-oxoacyl-[acyl-carrier-protein] synthase II: 117222317.
Step 18: 3-Oxododecanoyl-[acp] <=> (3R)-3-Hydroxydodecanoyl-[acyl-carrier protein]. (3R)-3-Hydroxydodecanoyl-[acyl-carrier protein] + NADP+ <=> 3-Oxododecanoyl-[acp] + NADPH + H+ (R04964, EC 2.3.1.85). Catalysed by fatty acid synthase, animal type: 117224267, FASN1.
Step 19: (3R)-3-Hydroxydodecanoyl-[acyl-carrier protein] <=> trans-Dodec-2-enoyl-[acp]. (3R)-3-Hydroxydodecanoyl-[acyl-carrier protein] <=> trans-Dodec-2-enoyl-[acp] + H2O (R04965, EC 2.3.1.85, 4.2.1.-). Catalysed by fatty acid synthase, animal type: 117224267, FASN1; 3-hydroxyacyl-thioester dehydratase, animal type: 117226667.
Step 20: trans-Dodec-2-enoyl-[acp] <=> Dodecanoyl-[acyl-carrier protein]. Dodecanoyl-[acyl-carrier protein] + NADP+ <=> trans-Dodec-2-enoyl-[acp] + NADPH + H+ (R04725, EC 2.3.1.85, 1.3.1.-). Catalysed by fatty acid synthase, animal type: 117224267, FASN1; mitochondrial enoyl-[acyl-carrier protein] reductase / trans-2-enoyl-CoA reductase: 117222915.
Step 21: Dodecanoyl-[acyl-carrier protein] + Malonyl-[acyl-carrier protein] => 3-Oxotetradecanoyl-[acp]. Dodecanoyl-[acyl-carrier protein] + Malonyl-[acyl-carrier protein] <=> 3-Oxotetradecanoyl-[acp] + CO2 + Acyl-carrier protein (R04726, EC 2.3.1.179, 2.3.1.85). Catalysed by fatty acid synthase, animal type: 117224267, FASN1; 3-oxoacyl-[acyl-carrier-protein] synthase II: 117222317.
Step 22: 3-Oxotetradecanoyl-[acp] <=> (3R)-3-Hydroxytetradecanoyl-[acyl-carrier protein]. (3R)-3-Hydroxytetradecanoyl-[acyl-carrier protein] + NADP+ <=> 3-Oxotetradecanoyl-[acp] + NADPH + H+ (R04566, EC 2.3.1.85). Catalysed by fatty acid synthase, animal type: 117224267, FASN1.
Step 23: (3R)-3-Hydroxytetradecanoyl-[acyl-carrier protein] <=> trans-Tetradec-2-enoyl-[acp]. (3R)-3-Hydroxytetradecanoyl-[acyl-carrier protein] <=> trans-Tetradec-2-enoyl-[acp] + H2O (R04568, EC 2.3.1.85, 4.2.1.-). Catalysed by fatty acid synthase, animal type: 117224267, FASN1; 3-hydroxyacyl-thioester dehydratase, animal type: 117226667.
Step 24: trans-Tetradec-2-enoyl-[acp] <=> Tetradecanoyl-[acp]. Tetradecanoyl-[acp] + NADP+ <=> trans-Tetradec-2-enoyl-[acp] + NADPH + H+ (R04967, EC 2.3.1.85, 1.3.1.-). Catalysed by fatty acid synthase, animal type: 117224267, FASN1; mitochondrial enoyl-[acyl-carrier protein] reductase / trans-2-enoyl-CoA reductase: 117222915.
Step 25: Tetradecanoyl-[acp] + Malonyl-[acyl-carrier protein] => 3-Oxohexadecanoyl-[acp]. Tetradecanoyl-[acp] + Malonyl-[acyl-carrier protein] <=> 3-Oxohexadecanoyl-[acp] + CO2 + Acyl-carrier protein (R04968, EC 2.3.1.179, 2.3.1.85). Catalysed by fatty acid synthase, animal type: 117224267, FASN1; 3-oxoacyl-[acyl-carrier-protein] synthase II: 117222317.
Step 26: 3-Oxohexadecanoyl-[acp] <=> (3R)-3-Hydroxypalmitoyl-[acyl-carrier protein]. (3R)-3-Hydroxypalmitoyl-[acyl-carrier protein] + NADP+ <=> 3-Oxohexadecanoyl-[acp] + NADPH + H+ (R04543, EC 2.3.1.85). Catalysed by fatty acid synthase, animal type: 117224267, FASN1.
Step 27: (3R)-3-Hydroxypalmitoyl-[acyl-carrier protein] <=> trans-Hexadec-2-enoyl-[acp]. (3R)-3-Hydroxypalmitoyl-[acyl-carrier protein] <=> trans-Hexadec-2-enoyl-[acp] + H2O (R04544, EC 2.3.1.85, 4.2.1.-). Catalysed by fatty acid synthase, animal type: 117224267, FASN1; 3-hydroxyacyl-thioester dehydratase, animal type: 117226667.
Step 28: trans-Hexadec-2-enoyl-[acp] <=> Hexadecanoyl-[acp]. Hexadecanoyl-[acp] + NADP+ <=> trans-Hexadec-2-enoyl-[acp] + NADPH + H+ (R04970, EC 2.3.1.85, 1.3.1.-). Catalysed by fatty acid synthase, animal type: 117224267, FASN1; mitochondrial enoyl-[acyl-carrier protein] reductase / trans-2-enoyl-CoA reductase: 117222915.

Fatty acid biosynthesis, initiation (module M00082, complete in this genome)
Step 1: Acetyl-CoA <=> Malonyl-CoA. ATP + Acetyl-CoA + HCO3- <=> ADP + Orthophosphate + Malonyl-CoA (R00742, EC 6.4.1.2). Catalysed by acetyl-CoA carboxylase / biotin carboxylase 1: ACC (117219745).
Step 2: Malonyl-CoA => Malonyl-[acyl-carrier protein]. Malonyl-CoA + Acyl-carrier protein <=> CoA + Malonyl-[acyl-carrier protein] (R01626, EC 2.3.1.39, 2.3.1.85). Catalysed by [acyl-carrier-protein] S-malonyltransferase: beg (117219387); fatty acid synthase, animal type: 117224267, FASN1.
Step 3: From the substrate of step 1: Acetyl-CoA => Acetyl-[acyl-carrier protein]. Acetyl-CoA + Acyl-carrier protein <=> CoA + Acetyl-[acyl-carrier protein] (R01624, EC 2.3.1.85). Catalysed by fatty acid synthase, animal type: 117224267, FASN1.
Step 4: Acetyl-[acyl-carrier protein] + Malonyl-[acyl-carrier protein] => Acetoacetyl-[acp]. Reaction R04355 (117224267, FASN1, 117222317), as in step 1 of module M00083.

Further reactions
- Hexadecanoic acid => Palmitoyl-CoA. ATP + Hexadecanoic acid + CoA <=> AMP + Palmitoyl-CoA + Diphosphate (R01280, EC 6.2.1.3). Catalysed by long-chain-fatty-acid---CoA ligase: Acsl (117217643), 117221424; long-chain-fatty-acid---CoA ligase: bgm (117221656).
- Acyl-[acyl-carrier protein] + Malonyl-[acyl-carrier protein] => 3-Oxoacyl-[acyl-carrier protein]. Acyl-[acyl-carrier protein] + Malonyl-[acyl-carrier protein] <=> 3-Oxoacyl-[acyl-carrier protein] + CO2 + Acyl-carrier protein (R02768, EC 2.3.1.179). Catalysed by 3-oxoacyl-[acyl-carrier-protein] synthase II: 117222317.
- (3R)-3-Hydroxyacyl-[acyl-carrier protein] <=> trans-2,3-Dehydroacyl-[acyl-carrier protein]. (3R)-3-Hydroxyacyl-[acyl-carrier protein] <=> trans-2,3-Dehydroacyl-[acyl-carrier protein] + H2O (R10208, EC 4.2.1.-). Catalysed by 3-hydroxyacyl-thioester dehydratase, animal type: 117226667.
- trans-2,3-Dehydroacyl-[acyl-carrier protein] <=> Acyl-[acyl-carrier protein]. Acyl-[acyl-carrier protein] + NADP+ <=> trans-2,3-Dehydroacyl-[acyl-carrier protein] + NADPH + H+ (R01404, EC 1.3.1.-). Catalysed by fatty acid synthase, animal type: 117224267, FASN1; mitochondrial enoyl-[acyl-carrier protein] reductase / trans-2-enoyl-CoA reductase: 117222915.
- Hexadecanoyl-[acp] + Malonyl-[acyl-carrier protein] => 3-Oxostearoyl-[acp]. Hexadecanoyl-[acp] + Malonyl-[acyl-carrier protein] <=> 3-Oxostearoyl-[acp] + Acyl-carrier protein + CO2 (R07762, EC 2.3.1.179). Catalysed by 3-oxoacyl-[acyl-carrier-protein] synthase II: 117222317.
- Tetradecanoyl-[acp] => Tetradecanoic acid. Tetradecanoyl-[acp] + H2O <=> Acyl-carrier protein + Tetradecanoic acid (R08159, EC 3.1.2.14). Catalysed by fatty acid synthase, animal type: 117224267, FASN1.
- Hexadecanoyl-[acp] => Hexadecanoic acid. Hexadecanoyl-[acp] + H2O <=> Acyl-carrier protein + Hexadecanoic acid (R01706, EC 2.3.1.85). Catalysed by fatty acid synthase, animal type: 117224267, FASN1.
- Malonyl-CoA + Acetyl-CoA => Long-chain fatty acid. Acetyl-CoA + n Malonyl-CoA + 2n NADPH + 2n H+ <=> Long-chain fatty acid + n CO2 + 2n NADP+ + (n+1) CoA + n H2O (R05188, EC 2.3.1.85). Catalysed by fatty acid synthase, animal type: 117224267, FASN1.
- Long-chain fatty acid => Long-chain acyl-CoA. ATP + Long-chain fatty acid + CoA <=> AMP + Diphosphate + Long-chain acyl-CoA (R00390, EC 6.2.1.3). Catalysed by long-chain-fatty-acid---CoA ligase: Acsl, 117221424; long-chain-fatty-acid---CoA ligase: bgm.

Other genes on the map
- ND-ACP (117218021): acyl carrier protein, mitochondrial isoform X1 [K03955]
- 117221261: estradiol 17-beta-dehydrogenase 8 isoform X1 [K13370; EC 1.1.1.62, 1.1.1.239]

Modules complete in this genome
- beta-Oxidation, acyl-CoA synthesis (M00086)
- Fatty acid biosynthesis, initiation (M00082)
- Fatty acid biosynthesis, elongation (M00083)
